Organism: Neoasaia chiangmaiensis NBRC 101099, genome GCF_002005465.1 (Alphaproteobacteria); 4 of 24 orthologous groups of one pathway present.

- CysG, Uroporphyrinogen-III C-methyltransferase (COG0007; EC 2.1.1.107): A0U93_RS07065 (WP_077806711.1, 463 aa)
- CobT2, Cobalamin biosynthesis cobaltochelatase CobT subunit (COG4547; EC 6.6.1.2): A0U93_RS02660 (WP_077805984.1, 614 aa)
- PduO, Cob(II)alamin adenosyltransferase (COG2096; EC 2.5.1.17): A0U93_RS06745 (WP_077806659.1, 184 aa)
- CobY, GTP:adenosylcobinamide-phosphate guanylyltransferase (COG2266; EC 2.7.7.62): A0U93_RS15260 (WP_077808078.1, 251 aa)
Not found in this genome: CobF (COG2243), CobJ (COG1010), CobM (COG2875), CobK (COG2099), CobL (COG2241), CobL (COG2242), CobH (COG2082), CobB (COG1797), CobN (COG1429), BtuR (COG2109), CobQ (COG1492), CbiB (COG1270), CobU (COG2087), CobS (COG0368), CbiK (COG4822), SirB (COG2138), CbiG (COG2073), CbiD (COG1903), CobT (COG2038), CbiZ (COG1865)

Pathway or system: Cobalamine/B12 biosynthesis.
